Organism: Clostridium liquoris. Proteins placed by automatic annotation (unreviewed entries).

Sub-pathway: prephenate from chorismate
Step 1 of 1: chorismate mutase (EC 5.4.99.5). Genes: aroH (CLLI_12270, A0A2T0B4R5)
  chorismate = prephenate [RHEA:13897]

Pathway: prephenate biosynthesis (metabolic intermediate biosynthesis) in Clostridium liquoris.
